Organism: Achromobacter spanius. Proteins placed by automatic annotation (unreviewed entries).

Sub-pathway: iminoaspartate from L-aspartate (dehydrogenase route)
Step 1 of 1: aspartate dehydrogenase (EC 1.4.1.21). Genes: nadX (CLM73_17830, A0A2S0I9U2)
  L-aspartate + NAD(+) + H2O = oxaloacetate + NH4(+) + NADH + H(+) [RHEA:11788]
  L-aspartate + NADP(+) + H2O = oxaloacetate + NH4(+) + NADPH + H(+) [RHEA:11784]

Sub-pathway: nicotinate D-ribonucleotide from nicotinate
Step 1 of 1: nicotinate phosphoribosyltransferase (EC 6.3.4.21). Genes: pncB (CLM73_06355, A0A2S0IFS2)
  5-phospho-alpha-D-ribose 1-diphosphate + nicotinate + ATP + H2O = nicotinate beta-D-ribonucleotide + ADP + phosphate + diphosphate [RHEA:36163]

Sub-pathway: quinolinate from L-kynurenine
Step 2 of 3: kynureninase (EC 3.7.1.3). Genes: kynU (CLM73_22355, A0A2S0IGQ4)
  3-hydroxy-L-kynurenine + H2O = 3-hydroxyanthranilate + L-alanine + H(+) [RHEA:25143]
  L-kynurenine + H2O = anthranilate + L-alanine + H(+) [RHEA:16813]
Step 3 of 3: 3-hydroxyanthranilate 3,4-dioxygenase (EC 1.13.11.6). Genes: nbaC (CLM73_23745, A0A2S0ICX7)
  3-hydroxyanthranilate + O2 = (2Z,4Z)-2-amino-3-carboxymuconate 6-semialdehyde [RHEA:17953]

Sub-pathway: nicotinate D-ribonucleotide from quinolinate
Step 1 of 1: nicotinate-nucleotide diphosphorylase (carboxylating) (EC 2.4.2.19). Genes: CLM73_03285 (A0A2S0I2G3)
  nicotinate beta-D-ribonucleotide + CO2 + diphosphate = quinolinate + 5-phospho-alpha-D-ribose 1-diphosphate + 2 H(+) [RHEA:12733]

Sub-pathway: deamido-NAD(+) from nicotinate D-ribonucleotide
Step 1 of 1: nicotinate-nucleotide adenylyltransferase (EC 2.7.7.18). Genes: nadD (CLM73_08775, A0A2S0I588)
  nicotinate beta-D-ribonucleotide + ATP + H(+) = deamido-NAD(+) + diphosphate [RHEA:22860]

Sub-pathway: NAD(+) from deamido-NAD(+) (L-Gln route)
Step 1 of 1: NAD(+) synthase (glutamine-hydrolyzing) (EC 6.3.5.1). Genes: nadE (CLM73_10780, A0A2S0I6D8)
  deamido-NAD(+) + L-glutamine + ATP + H2O = L-glutamate + AMP + diphosphate + NAD(+) + H(+) [RHEA:24384]

Sub-pathway: NAD(+) from deamido-NAD(+) (ammonia route)
Step 1 of 1: NAD(+) synthase (EC 6.3.1.5). Genes: nadE (CLM73_19455, A0A2S0IAR9)
  deamido-NAD(+) + NH4(+) + ATP = AMP + diphosphate + NAD(+) + H(+) [RHEA:21188]

Pathway: NAD(+) biosynthesis (cofactor biosynthesis) in Achromobacter spanius.
